Naphthalene degradation - Micromonospora tulbaghiae
KEGG pathway mtua00626
Organism: Micromonospora tulbaghiae (Prokaryotes > Bacteria > Actinomycetota > Micromonospora)
Genes are placed on KEGG's reference pathway by orthology. The organism may not use every step.
Class: Metabolism > Xenobiotics biodegradation and metabolism

Reactions:
1-Hydroxymethylnaphthalene => 1-Naphthaldehyde. 1-Hydroxymethylnaphthalene + NAD+ <=> 1-Naphthaldehyde + NADH + H+ (R06917, EC 1.1.1.1). Catalysed by S-(hydroxymethyl)glutathione dehydrogenase / alcohol dehydrogenase: CSH63_13340, CSH63_14830; alcohol dehydrogenase, propanol-preferring: CSH63_08825, CSH63_12805.
(2-Naphthyl)methanol => 2-Naphthaldehyde. (2-Naphthyl)methanol + NAD+ <=> 2-Naphthaldehyde + NADH + H+ (R06927, EC 1.1.1.1). Catalysed by S-(hydroxymethyl)glutathione dehydrogenase / alcohol dehydrogenase: CSH63_13340, CSH63_14830; alcohol dehydrogenase, propanol-preferring: CSH63_08825, CSH63_12805.
